Transport in Methylophaga muralis Bur 1
Subsystem of EMBL GEMs Methylophaga muralis Bur 1, a genome-scale metabolic model of Methylophaga muralis Bur 1. It holds 47 reactions and 37 genes.
The model file names no subsystems; reactions are grouped by the subsystem or pathway that their identifiers have in BiGG, VMH, KEGG or MetaCyc, so a group may be only a fragment of its pathway.

1. 2 Phosphoglycolate transport inout via proton symport (2PGLYCt6)
   H+ [extracellular space] + 2-Phosphoglycolate [extracellular space] <-> 2-Phosphoglycolate [cytosol] + H+ [cytosol]

2. Agmatine/putrescine antiporter (periplasm) (AGMPTRCtpp)
   Putrescine [cytosol] + Agmatine [periplasm] <-> Agmatine [cytosol] + Putrescine [periplasm]
   Genes: WP_069295988.1

3. Cadminum transport out via antiport (CD2t4)
   Cadmium [cytosol] + H+ [extracellular space] + Potassium [extracellular space] -> H+ [cytosol] + Potassium [cytosol] + Cadmium [extracellular space]
   Genes: WP_069295521.1

4. Citrulline reversible transport via proton symport (CITRt2r)
   H+ [extracellular space] + L-Citrulline [extracellular space] <-> L-Citrulline [cytosol] + H+ [cytosol]

5. Citrate transport in via Ni complex (CITt12)
   Citrate [extracellular space] + H+ [extracellular space] + Nickel [extracellular space] -> Citrate [cytosol] + H+ [cytosol] + Nickel [cytosol]

6. Chromate transport out via proton antiport (CRO4t3)
   H+ [extracellular space] + Chromate [cytosol] -> H+ [cytosol] + Chromate [extracellular space]
   Genes: WP_069295580.1

7. Copper export via ATPase (Cut1), EC 3.6.3.4
   ATP [cytosol] + Cu2+ [cytosol] + H2O [cytosol] -> ADP [cytosol] + H+ [cytosol] + Phosphate [cytosol] + Cu2+ [extracellular space]
   Genes: WP_084003013.1

8. Dodecanoate transport via proton symport (DDCAt2pp)
   Dodecanoate (n-C12:0) [periplasm] + H+ [periplasm] -> Dodecanoate (n-C12:0) [cytosol] + H+ [cytosol]

9. Ethanolamine transport inout via proton symport (ETHAt6)
   Ethanolamine [extracellular space] + H+ [extracellular space] -> Ethanolamine [cytosol] + H+ [cytosol]

10. Iron (II) transport via ABC system (FE2abc)
   ATP [cytosol] + H2O [cytosol] + Fe2+ [extracellular space] -> ADP [cytosol] + Fe2+ [cytosol] + H+ [cytosol] + Phosphate [cytosol]
   Genes: WP_069296423.1

11. Iron (III) transport via ABC system (FE3abc), EC 3.6.3.30
   ATP [cytosol] + H2O [cytosol] + Fe3+ [extracellular space] -> ADP [cytosol] + Fe3+ [cytosol] + H+ [cytosol] + Phosphate [cytosol]
   Genes: (WP_069294657.1 and WP_069296304.1 and WP_084002774.1) or (WP_069294657.1 and WP_069296527.1 and WP_084002774.1) or (WP_069295700.1 and WP_069296304.1 and WP_084002774.1) or (WP_069295700.1 and WP_069296527.1 and WP_084002774.1)

12. Folate transport via proton simport (FOLt)
   H+ [extracellular space] + Folate [extracellular space] <-> H+ [cytosol] + Folate [cytosol]

13. D-fructose transport via PEP:Pyr PTS (FRUpts)
   Phosphoenolpyruvate [cytosol] + D-Fructose [extracellular space] -> D-Fructose 1-phosphate [cytosol] + Pyruvate [cytosol]
   Genes: WP_069296315.1

14. Glucose 1 phosphate transport via phosphate antiport (G1Pt6_2)
   2 Phosphate [cytosol] + D-Glucose 1-phosphate [extracellular space] -> D-Glucose 1-phosphate [cytosol] + 2 Phosphate [extracellular space]

15. D galactose transport in via proton symport (GALt2)
   D-Galactose [extracellular space] + H+ [extracellular space] -> D-Galactose [cytosol] + H+ [cytosol]

16. D-glucuronate transport via proton symport, reversible (GLCURt2r)
   D-Glucuronate [extracellular space] + H+ [extracellular space] <-> D-Glucuronate [cytosol] + H+ [cytosol]

17. L glutamate transport via proton symport  reversible (GLUt2r)
   L-Glutamate [extracellular space] + H+ [extracellular space] <-> L-Glutamate [cytosol] + H+ [cytosol]
   Genes: WP_069295100.1

18. Na+/glutamate symport (GLUt4)
   L-Glutamate [extracellular space] + Sodium [extracellular space] -> L-Glutamate [cytosol] + Sodium [cytosol]
   Genes: WP_069295100.1

19. H2CO3TP
   Carbonic acid [extracellular space] <-> Carbonic acid [cytosol]

20. Hexadecanoate transport via proton symport (HDCAt2)
   H+ [extracellular space] + Hexadecanoate (n-C16:0) [extracellular space] -> H+ [cytosol] + Hexadecanoate (n-C16:0) [cytosol]
   Genes: WP_084002865.1

21. Hexadecanoate transport via proton symport (HDCAt2pp)
   H+ [periplasm] + Hexadecanoate (n-C16:0) [periplasm] -> H+ [cytosol] + Hexadecanoate (n-C16:0) [cytosol]
   Genes: WP_069295906.1 or WP_084002865.1

22. Ydroxyphenylacetate transport in via proton symporter (HPACt2r)
   H+ [extracellular space] + 4-Hydroxyphenylacetate [extracellular space] <-> H+ [cytosol] + 4-Hydroxyphenylacetate [cytosol]

23. Indoleacetaldehyde transport  extracellular (ID3ACALDt)
   Indole 3 acetaldehyde [cytosol] <-> Indole 3 acetaldehyde [extracellular space]

24. L-leucine transport in via sodium symport (LEUt4rpp)
   L-Leucine [periplasm] + Sodium [periplasm] <-> L-Leucine [cytosol] + Sodium [cytosol]

25. MAN1P transport inout via proton symport (MAN1Pt6)
   H+ [extracellular space] + D-Mannose 1-phosphate [extracellular space] <-> H+ [cytosol] + D-Mannose 1-phosphate [cytosol]

26. Magnesium transport in/out via permease (no H+) (MGt5)
   Magnesium [extracellular space] -> Magnesium [cytosol]
   Genes: WP_069296319.1

27. Molybdate transport via ABC system (MOBDabc), EC 3.6.3.29
   ATP [cytosol] + H2O [cytosol] + Molybdate [extracellular space] -> ADP [cytosol] + H+ [cytosol] + Molybdate [cytosol] + Phosphate [cytosol]
   Genes: WP_069294710.1 and WP_069294711.1 and WP_069294712.1 and WP_069295238.1

28. Methanesulfonate transport via ABC system (MSO3abc)
   ATP [cytosol] + H2O [cytosol] + Methanesulfonate [extracellular space] -> ADP [cytosol] + H+ [cytosol] + Methanesulfonate [cytosol] + Phosphate [cytosol]
   Genes: WP_069295467.1 and WP_069296290.1 and WP_084003100.1

29. NADH: quinone oxidoreductas, NQR-type (NADHNQR)
   4 H+ [cytosol] + Sodium [cytosol] + NADH [cytosol] + Ubiquinone-8 [cytosol] -> NAD+ [cytosol] + Ubiquinol-8 [cytosol] + 3 H+ [periplasm] + Sodium [periplasm]
   Genes: WP_069296322.1 and WP_069296323.1 and WP_069296324.1 and WP_069296325.1 and WP_069296326.1 and WP_069296327.1

30. Ammonia ireversible transport (periplasm) (NH4tpp_1)
   H+ [periplasm] + Ammonium [periplasm] -> H+ [cytosol] + Ammonium [cytosol]
   Genes: WP_069295885.1 or WP_069296801.1 or WP_084003055.1

31. Octadecanoate transport via proton symport (OCDCAt2)
   H+ [extracellular space] + Octadecanoate (n-C18:0) [extracellular space] -> H+ [cytosol] + Octadecanoate (n-C18:0) [cytosol]
   Genes: WP_084002865.1

32. Octadecanoate transport via proton symport (OCDCAt2pp)
   H+ [periplasm] + Octadecanoate (n-C18:0) [periplasm] -> H+ [cytosol] + Octadecanoate (n-C18:0) [cytosol]
   Genes: WP_069296100.1

33. Octadecenoate transport via proton symport (OCDCEAt2pp)
   H+ [periplasm] + Octadecenoate (n-C18:1) [periplasm] -> H+ [cytosol] + Octadecenoate (n-C18:1) [cytosol]
   Genes: WP_069296100.1

34. Phosphate transport in/out via three Na+ symporter (PIt7)
   3 Sodium [extracellular space] + Phosphate [extracellular space] -> 3 Sodium [cytosol] + Phosphate [cytosol]
   Genes: WP_069294872.1

35. Sulfate transport in via proton symport (SO4t2)
   H+ [extracellular space] + Sulfate [extracellular space] -> H+ [cytosol] + Sulfate [cytosol]
   Genes: WP_069296491.1 or WP_084003108.1

36. Spermidine transport in via proton symport (SPMDt2pp)
   H+ [periplasm] + Spermidine [periplasm] -> H+ [cytosol] + Spermidine [cytosol]

37. Sulfur diffusion (St)
   Sulfur [extracellular space] <-> Sulfur [cytosol]
   Genes: none (spontaneous)

38. Sulfate transport via ABC system (SULabc), EC 3.6.3.25
   ATP [cytosol] + H2O [cytosol] + Sulfate [extracellular space] -> ADP [cytosol] + H+ [cytosol] + Phosphate [cytosol] + Sulfate [cytosol]
   Genes: WP_069294710.1 and WP_069294711.1 and WP_069294712.1 and WP_069295238.1

39. Thymine transport inout via proton symport (THMt6)
   H+ [extracellular space] + Thymine [extracellular space] <-> H+ [cytosol] + Thymine [cytosol]

40. Trehalose  transport via ABC system (TREabc)
   ATP [cytosol] + H2O [cytosol] + Trehalose [extracellular space] -> ADP [cytosol] + H+ [cytosol] + Phosphate [cytosol] + Trehalose [cytosol]

41. Thiosulfate transport via ABC system (TSULabc), EC 3.6.3.25
   ATP [cytosol] + H2O [cytosol] + Thiosulfate [extracellular space] -> ADP [cytosol] + H+ [cytosol] + Phosphate [cytosol] + Thiosulfate [cytosol]
   Genes: WP_069294710.1 and WP_069294711.1 and WP_069294712.1 and WP_069295238.1

42. Tetradecanoate transport via proton symport (TTDCAt2)
   H+ [extracellular space] + Tetradecanoate (n-C14:0) [extracellular space] -> H+ [cytosol] + Tetradecanoate (n-C14:0) [cytosol]
   Genes: WP_084002865.1

43. Tetradecanoate transport via proton symport (TTDCAt2pp)
   H+ [periplasm] + Tetradecanoate (n-C14:0) [periplasm] -> H+ [cytosol] + Tetradecanoate (n-C14:0) [cytosol]

44. Urate permease (URATEt_1)
   H+ [extracellular space] + Urate [extracellular space] <-> H+ [cytosol] + Urate [cytosol]

45. Zinc transport out via antiport (ZN2t4)
   Zinc [cytosol] + H+ [extracellular space] + Potassium [extracellular space] -> H+ [cytosol] + Potassium [cytosol] + Zinc [extracellular space]
   Genes: WP_069295521.1

46. Formate transport in via proton symport (FORt2)
   Formate [extracellular space] + H+ [extracellular space] -> Formate [cytosol] + H+ [cytosol]
   Genes: WP_069295757.1 or WP_069296455.1

47. Formate transport via diffusion (FORti)
   Formate [cytosol] -> Formate [extracellular space]
   Genes: WP_069295757.1